Coenzyme A biosynthesis in Pedobacter psychroterrae

Class: Cofactor biosynthesis. Proteins placed by automatic annotation (unreviewed entries).

Sub-pathway: CoA from (R)-pantothenate
Step 1 of 5: pantothenate kinase (EC 2.7.1.33). Genes: coaX (EZ437_01975, A0A4R0NUV3)
  (R)-pantothenate + ATP = (R)-4'-phosphopantothenate + ADP + H(+) [RHEA:16373]
Step 3 of 5: phosphopantothenoylcysteine decarboxylase (EC 4.1.1.36); phosphopantothenate--cysteine ligase (CTP) (EC 6.3.2.5). Genes: coaBC (EZ437_21290, A0A4R0N8C8)
  N-[(R)-4-phosphopantothenoyl]-L-cysteine + H(+) = (R)-4'-phosphopantetheine + CO2 [RHEA:16793]
  (R)-4'-phosphopantothenate + L-cysteine + CTP = N-[(R)-4-phosphopantothenoyl]-L-cysteine + CMP + diphosphate + H(+) [RHEA:19397]
Step 4 of 5: pantetheine-phosphate adenylyltransferase (EC 2.7.7.3). Genes: coaD (EZ437_09540, A0A4R0NKB2)
  (R)-4'-phosphopantetheine + ATP + H(+) = 3'-dephospho-CoA + diphosphate [RHEA:19801]
Step 5 of 5: dephospho-CoA kinase (EC 2.7.1.24). Genes: coaE (EZ437_14115, A0A4R0NIP2)
  3'-dephospho-CoA + ATP = ADP + CoA + H(+) [RHEA:18245]
